5-methoxycarbonylmethyl-2-thiouridine-tRNA biosynthesis in Phoenicopterus ruber ruber

Class: tRNA modification. Proteins placed by automatic annotation (unreviewed entries).

Other members. Genes: N337_08917 (A0A091UBK8), N337_11824 (A0A091UBQ5)
